Organism: Trichoderma simmonsii. Proteins placed by automatic annotation (unreviewed entries).

Sub-pathway: L-glutamate from L-proline
Step 2 of 2: L-glutamate gamma-semialdehyde dehydrogenase (EC 1.2.1.88). Genes: H0G86_001618 (A0A8G0PBD3)
  L-glutamate 5-semialdehyde + NAD(+) + H2O = L-glutamate + NADH + 2 H(+) [RHEA:30235]

Pathway: L-proline degradation into L-glutamate (amino-acid degradation) in Trichoderma simmonsii.
